XMP biosynthesis via de novo pathway in Cyprinus carpio carpio

Class: Purine metabolism. Proteins placed by automatic annotation (unreviewed entries).

Sub-pathway: XMP from IMP
Step 1 of 1: IMP dehydrogenase (EC 1.1.1.205). Genes: IMPDH (A0A8C1A9V2)
  IMP + NAD(+) + H2O = XMP + NADH + H(+) [RHEA:11708]
